Organism: Pyricularia oryzae 70-15. Proteins placed by automatic annotation (unreviewed entries).

Sub-pathway: CO(2) and NH(3) from urea (urease route)
Step 1 of 1: urease (EC 3.5.1.5). Genes: MGG_01324 (G4MYL6)
  urea + 2 H2O + H(+) = hydrogencarbonate + 2 NH4(+) [RHEA:20557]

Pathway: urea degradation (nitrogen metabolism) in Pyricularia oryzae 70-15.
